Organism: Sus scrofa

Inferred computationally, by protein orthology, from the curated human pathway; names of forms and residue numbers follow that pathway's proteins.

Steps, following the curated links (steps without a link are placed after those that make their inputs):

Step 1. NEDD4 binds ERBB4jmAcyt1s80 dimer
Inputs: NEDD4 + ERBB4jmAcyt1s80 dimer
Outputs: ERBB4jmAcyt1s80:NEDD4
Compartment: cytosol
Where:
  ERBB4jmAcyt1s80 dimer = complex of 2 phospho-ERBB4jmAcyt1s80 (ERBB4)
  phospho-ERBB4jmAcyt1s80 (ERBB4): with O4'-phospho-L-tyrosine at 1056, O4'-phospho-L-tyrosine at 1188, O4'-phospho-L-tyrosine at 1242
  ERBB4jmAcyt1s80:NEDD4 = complex of NEDD4, ERBB4jmAcyt1s80 dimer
Evidence (PubMed): 19193720
Leads to: step 2

Step 2. NEDD4 ubiquitinates ERBB4jmAcyt1s80 dimer
Inputs: ERBB4jmAcyt1s80:NEDD4 + ubiquitin
Outputs: Ub-ERBB4jmAcyt1s80:NEDD4
Compartment: cytosol
Enzyme or catalyst: ERBB4jmAcyt1s80:NEDD4, ubiquitin-protein transferase activity (EC 6.3.2.19)
Where:
  ubiquitin = any of RPS27A(1-76), UBA52(1-76), UBC(1-76)
  Ub-ERBB4jmAcyt1s80:NEDD4 = complex of ERBB4jmAcyt1s80:NEDD4, ubiquitin
Evidence (PubMed): 19193720

Step 3. ERBB4 binds WWP1/ITCH ubiquitin ligases
Inputs: ERBB4/ERBB4m80/ERBB4s80 [cytosol] + WWP1/ITCH [cytosol]
Outputs: ERBB4/m80/s80:WWP1/ITCH [plasma membrane]
Where:
  ERBB4/ERBB4m80/ERBB4s80 = any of HER4, ERBB4m80, E4ICD
  HER4 = any of HER4 CYT-1 isoforms, ERBB4 JM-A CYT-2 isoform
  HER4 CYT-1 isoforms = any of ERBB4 JM-A CYT-1 isoform, ERBB4 JM-B CYT-1 isoform
  ERBB4m80 = any of ERBB4jmAcyt1m80 dimer, ERBB4jmAcyt2m80 dimer
  ERBB4jmAcyt1m80 dimer = complex of 2 phospho-ERBB4jmAcyt1m80 (ERBB4)
  phospho-ERBB4jmAcyt1m80 (ERBB4): with O4'-phospho-L-tyrosine at 1056, O4'-phospho-L-tyrosine at 1188, O4'-phospho-L-tyrosine at 1242
  ERBB4jmAcyt2m80 dimer = complex of 2 phospho-ERBB4jmAcyt2m80 (ERBB4)
  phospho-ERBB4jmAcyt2m80 (ERBB4): with O4'-phospho-L-tyrosine at 1172, O4'-phospho-L-tyrosine at 1226
  E4ICD = any of ERBB4jmAcyt1s80 dimer, ERBB4jmAcyt2s80 dimer
  ERBB4jmAcyt2s80 dimer = complex of 2 phospho-ERBB4jmAcyt2s80 (ERBB4)
  phospho-ERBB4jmAcyt2s80 (ERBB4): with O4'-phospho-L-tyrosine at 1172, O4'-phospho-L-tyrosine at 1226
  WWP1/ITCH = any of WWP1, ITCH
  ERBB4/m80/s80:WWP1/ITCH = complex of ERBB4/ERBB4m80/ERBB4s80, WWP1/ITCH
Evidence (PubMed): 17463226, 19047365
Leads to: step 4

Step 4. ERBB4 ubiquitination by WWP1/ITCH
Inputs: ubiquitin [cytosol] + ERBB4/m80/s80:WWP1/ITCH [plasma membrane]
Outputs: Ub-ERBB4:WWP1/ITCH [plasma membrane]
Enzyme or catalyst: ERBB4/m80/s80:WWP1/ITCH [plasma membrane], ubiquitin-protein transferase activity (EC 6.3.2.19)
Where:
  Ub-ERBB4:WWP1/ITCH = complex of ERBB4/ERBB4m80/ERBB4s80, ubiquitin, WWP1/ITCH
Evidence (PubMed): 17463226, 19047365

Step 5. ERBB4s80 binds to SRC
Inputs: E4ICD [cytosol] + phospho-MyrG-p-Y419-SRC [plasma membrane]
Outputs: ERBB4s80:MyrG-p-Y419-SRC [plasma membrane]
Where:
  phospho-MyrG-p-Y419-SRC: with N-myristoylglycine at 2, O4'-phospho-L-tyrosine at 419
  ERBB4s80:MyrG-p-Y419-SRC = complex of E4ICD, phospho-MyrG-p-Y419-SRC
Evidence (PubMed): 23230144

Members (8): ERBB4, ITCH, NEDD4, RPS27A, SRC, UBA52, UBC, WWP1

Pathway: Downregulation of ERBB4 signaling
Reactome R-SSC-1253288

Parent pathway: Signaling by ERBB4